Gut microbiome atlas model msp_1020: Biotin metabolism
Organism: unclassified Lachnospiraceae (metagenomic species pangenome msp_1020)
3 reactions.
The model file names no subsystems; reactions are grouped by the subsystem or pathway that their identifiers have in BiGG, VMH, KEGG or MetaCyc, so a group may be only a fragment of its pathway.

1. Biotin:CoA ligase (AMP-forming) (rxn00792), EC 6.2.1.11, 6.3.4.9, 6.3.4.10, 6.3.4.11, 6.3.4.15
   PPi + Biotinyl-5-AMP → ATP + H+ + BIOT  (cytosol)

2. 6-Carboxyhexanoyl-CoA:L-alanine C-carboxyhexanoyltransferase (rxn02297), EC 2.3.1.47
   L-Alanine + H+ + Pimeloyl-CoA → CoA + CO2 + 8-Amino-7-oxononanoate  (cytosol)

3. Biotinyl-5'-AMP:apo-[carboxylase] ligase (AMP-forming) (rxn06864), EC 6.3.4.9, 6.3.4.10, 6.3.4.11, 6.3.4.15
   Biotinyl-5-AMP + Apo-[carboxylase] → AMP + Holo-[carboxylase]  (cytosol)